Menaquinone biosynthesis in Geomonas paludis RG22

Genome GCF_023221575.1 (Thermodesulfobacteriota); 7 of 12 orthologous groups present.

- MenH, 2-succinyl-6-hydroxy-2,4-cyclohexadiene-1-carboxylate synthase (COG0596; EC 4.2.99.20): M1B72_RS03835 (WP_183349700.1, 259 aa), M1B72_RS04640 (WP_183348443.1, 290 aa), M1B72_RS11260 (WP_183350026.1, 300 aa), M1B72_RS20135 (WP_248646774.1, 265 aa), M1B72_RS20925 (WP_183344659.1, 279 aa)
- MenE/FadK, O-succinylbenzoic acid-CoA ligase (COG0318; EC 6.2.1.26): M1B72_RS01930 (WP_183349321.1, 515 aa), M1B72_RS04920 (WP_183348344.1, 514 aa), M1B72_RS08140 (WP_248647171.1, 549 aa), M1B72_RS11265 (WP_183350024.1, 549 aa), M1B72_RS11760 (WP_183346945.1, 547 aa), M1B72_RS19020 (WP_183345398.1, 523 aa), M1B72_RS20375 (WP_183344873.1, 1126 aa)
- FadM, 1,4-dihydroxy-2-naphthoyl-CoA hydrolase (COG0824; EC 3.1.2.28): M1B72_RS02350 (WP_183349161.1, 133 aa), M1B72_RS21870 (WP_183344298.1, 153 aa)
- MqnA, Chorismate dehydratase (COG1427; EC 4.2.1.151): M1B72_RS07710 (WP_183346710.1, 273 aa)
- Add, 6-amino-6-deoxyfutalosine deaminase (COG1816; EC 3.5.4.40): M1B72_RS05465 (WP_183350772.1, 562 aa), M1B72_RS06710 (WP_248647022.1, 349 aa)
- MtnN, Futalosine hydrolase (COG0775; EC 3.2.2.26): M1B72_RS04055 (WP_183349779.1, 259 aa), M1B72_RS07115 (WP_248647058.1, 645 aa), M1B72_RS18695 (WP_183345521.1, 247 aa)
- MqnD, 1,4-dihydroxy-6-naphtoate synthase (COG2107; EC 4.1.-.-): M1B72_RS18690 (WP_246404578.1, 285 aa)
Not found in this genome: MenF (COG1169), MenD (COG1165), MenC (COG1441), MenB (COG0447), MenA (COG1575)
